# Sulfur relay system - Streptomyces californicus
KEGG pathway scal04122
Organism: Streptomyces californicus (Prokaryotes > Bacteria > Actinomycetota > Streptomyces)
Projected from a reference pathway through KEGG orthologs, so not all of it need apply to this organism.
Only part of this genome's gene assignments is listed here.
Class: Genetic Information Processing > Folding, sorting and degradation

Ubiquitin and ubiquitin-like proteins (Ubls) are signalling messengers that control many cellular functions, such as cell proliferation, apoptosis, and DNA repair. It is suggested that Ub-protein modification evolved from prokaryotic sulfurtransfer systems. Molybdenum cofactor (Moco) and thiamin are sulfur-containing cofactors whose biosynthesis includes a key sulfur transfer step that uses unique sulfur carrier proteins, MoaD and ThiS. Ubiquitin, MoaD, and ThiS are all structurally related proteins whose C-termini are activated through adenylation by homologous E1-like enzymes. s2T biosynthesis may share similar chemistry with Moco and thiamin synthesis. In Saccharomyces cerevisiae, Urm1 and Uba4 function as part of a ubl protein conjugation system, though they have sequence homology to bacterial sulfur-transfer enzymes and the ability to function in sulfur transfer.

[Interactions and regulation (reference wiring, genes placed by orthology)]
Key: -> activation, -| inhibition, => induced expression, =| repressed expression, --- binding, -+- dissociation, ..> indirect effect, -/- lost interaction, ... state change.
I6J39_07870 [iscS]/I6J39_25600 [iscS] -> I6J39_15880 [TST]/I6J39_18840 [TST]/I6J39_27500 [TST]
I6J39_14970 [moaD]/I6J39_18825 [moaD] --- moeZ
I6J39_14970 [moaD]/I6J39_18825 [moaD] -> I6J39_24135 [MOCS2B]
I6J39_07870 [iscS]/I6J39_25600 [iscS] -> moeZ

[Genes]
mnmA (I6J39_25610): tRNA 2-thiouridine(34) synthase MnmA [K00566; EC 2.8.1.13]
I6J39_15880: sulfurtransferase [K01011; EC 2.8.1.1, 2.8.1.2]
I6J39_18840: sulfurtransferase [K01011; EC 2.8.1.1, 2.8.1.2]
I6J39_27500: sulfurtransferase [K01011; EC 2.8.1.1, 2.8.1.2]
thiS (I6J39_07655): sulfur carrier protein [K03154]
I6J39_24135: molybdenum cofactor biosynthesis protein MoaE [K03635; EC 2.8.1.12]
I6J39_14970: MoaD/ThiS family protein [K03636]
I6J39_18825: MoaD/ThiS family protein [K03636]
moaC (I6J39_13595): cyclic pyranopterin monophosphate synthase MoaC [K03637; EC 4.6.1.17]
moaA (I6J39_06295): GTP 3',8-cyclase MoaA [K03639; EC 4.1.99.22]
I6J39_07870: aminotransferase class V-fold PLP-dependent enzyme [K04487; EC 2.8.1.7]
I6J39_25600: cysteine desulfurase [K04487; EC 2.8.1.7]
I6J39_11850: M67 family metallopeptidase [K21140; EC 3.13.1.6]
moeZ (I6J39_24020): adenylyltransferase/sulfurtransferase MoeZ [K21147; EC 2.7.7.80, 2.7.7.-, 2.8.1.11, 2.8.1.-]
I6J39_11825: cysteine synthase [K21148; EC 2.5.1.113]
